Heme biosynthesis in Halorhabdus tiamatea SARL4B

Genome GCF_000470655.1 (Euryarchaeota); 11 of 14 orthologous groups present.

- GlnS, Glutamyl-tRNA synthetase (COG0008; EC 6.1.1.17): HTIA_RS08050 (WP_008527612.1, 582 aa)
- HemA, Glutamyl-tRNA reductase (COG0373; EC 1.2.1.70): HTIA_RS13515 (WP_044950822.1, 438 aa)
- HemL, Glutamate-1-semialdehyde aminotransferase (COG0001; EC 5.4.3.8): HTIA_RS08380 (WP_008525982.1, 444 aa)
- HemB, Delta-aminolevulinic acid dehydratase (porphobilinogen synthase) (COG0113; EC 4.2.1.24): HTIA_RS06155 (WP_008525531.1, 326 aa)
- HemC, Porphobilinogen deaminase (COG0181; EC 2.5.1.61): HTIA_RS03880 (WP_008526357.1, 372 aa)
- HemD, Uroporphyrinogen-III synthase (COG1587; EC 4.2.1.75): HTIA_RS03885 (WP_008526356.1, 244 aa)
- HemE, Uroporphyrinogen-III decarboxylase (COG0407; EC 4.1.1.37): HTIA_RS09565 (WP_008526487.1, 335 aa)
- FldA, Protoporphyrinogen IX dehydrogenase (menaquionone) (COG0716; EC 1.3.5.3): HTIA_RS14855 (WP_008524612.1, 200 aa)
- HemY, Protoporphyrinogen IX oxidase (COG1232; EC 1.3.3.4): HTIA_RS00095 (WP_008525285.1, 437 aa), HTIA_RS09270 (WP_008526395.1, 419 aa)
- HemH, Protoheme ferro-lyase (ferrochelatase) (COG0276; EC 4.99.1.1): HTIA_RS09570 (WP_008526489.1, 347 aa)
- CysG2, Siroheme synthase (precorrin-2 oxidase/ferrochelatase domain) (COG1648; EC 1.3.1.76): HTIA_RS06700 (WP_008526204.1, 216 aa)
Not found in this genome: HemF (COG0408), HemN (COG0635), HemJ (COG1981)
